# Coenzyme metabolism > phylloquinone biosynthesis > 2-phytyl-1,4-naphthoquinone methyltransferase (MenG)

Organism: Solanum lycopersicum
Source: MapMan bin assignment (MapMan store resource 539)

Genes assigned to this bin (1):
- LOC101263675 (2-phytyl-1,4-beta-naphthoquinone methyltransferase, chloroplastic)

Identifier: 7.14.8
Parent bin: Coenzyme metabolism > phylloquinone biosynthesis
